Clusters of the STRING functional association network
Organism: Alistipes indistinctus YIT 12060

Alpha-L-rhamnosidase, six-hairpin glycosidase domain, and alpha-L-rhamnosidase: EHB93453.1, EHB93475.1, EHB93479.1, EHB93495.1, EHB93237.1, EHB92530.1, EHB92659.1, EHB92831.1, EHB92855.1, EHB92857.1, EHB92460.1, EHB92264.1, EHB92266.1, EHB92376.1, EHB92377.1, EHB92381.1, EHB92397.1, EHB92398.1, EHB91281.1, EHB91551.1, EHB91742.1
Alpha-L-rhamnosidase, six-hairpin glycosidase domain, and alpha-L-rhamnosidase: EHB93453.1, EHB93237.1, EHB92530.1, EHB92659.1, EHB92855.1, EHB92460.1, EHB92266.1, EHB92376.1, EHB92377.1, EHB92381.1, EHB92397.1, EHB92398.1, EHB91281.1
Mixed, incl. Alpha-L-rhamnosidase C-terminal domain, and Pentose catabolic process: EHB92530.1, EHB92659.1, EHB92460.1, EHB92376.1, EHB92377.1, EHB92397.1, EHB92398.1
Glutamine family amino acid biosynthetic process, and Alpha-amino acid catabolic process: EHB93345.1, EHB93346.1, dtd, EHB93202.1, argH, EHB92408.1, EHB92434.1, EHB92435.1, argC, EHB92437.1, argB, proC, proB, proA, EHB91737.1, EHB92177.1
Arginine metabolic process: EHB93202.1, argH, EHB92408.1, EHB92434.1, EHB92435.1, argC, EHB92437.1, argB, EHB91737.1, EHB92177.1
Glycoside hydrolase, family 28, and Beta-glucuronidase activity: EHB93450.1, EHB93451.1, EHB93452.1, EHB93454.1, EHB93455.1, EHB93456.1, EHB93457.1, EHB93458.1, EHB93459.1, EHB93474.1, EHB92704.1
Glycoside hydrolase, family 28, and Beta-glucuronidase activity: EHB93454.1, EHB93455.1, EHB93456.1, EHB93457.1, EHB93458.1, EHB93459.1
Glycoside hydrolase, family 28, and Glycoside hydrolase family 31: EHB93450.1, EHB93451.1, EHB93452.1, EHB93474.1, EHB92704.1
Arginine biosynthetic process: argH, EHB92435.1, argC, EHB92437.1, argB
Mixed, incl. Right handed beta helix domain, and Beta-galactosidase: EHB93098.1, EHB92954.1, EHB92955.1, EHB92832.1, EHB91364.1, EHB91380.1, EHB91483.1, EHB91234.1
Other glycan degradation, and Racemase and epimerase activity, acting on carbohydrates and derivatives: EHB93357.1, EHB93461.1, EHB93035.1, EHB93110.1, EHB93111.1, EHB93147.1, EHB92603.1, EHB92658.1, EHB92724.1, EHB92767.1, EHB92787.1, EHB92789.1, EHB92316.1, EHB91280.1, EHB91371.1, EHB91569.1, EHB91751.1, EHB91838.1, EHB91849.1, EHB92109.1, EHB92117.1, EHB91217.1
Glycoside hydrolase family 2, catalytic domain, and Aldose 1-epimerase: EHB93357.1, EHB93461.1, EHB93111.1, EHB92724.1, EHB92767.1, EHB92316.1, EHB91280.1, EHB91751.1, EHB92109.1, EHB92117.1, EHB91217.1
Beta-galactosidase, domain 4, and Alpha-galactosidase, N-terminal domain superfamily: EHB93461.1, EHB93111.1, EHB92316.1, EHB91280.1, EHB92109.1
Alpha-L-fucosidase: EHB93035.1, EHB93147.1, EHB92603.1, EHB92787.1, EHB92789.1
Chondroitin AC/alginate lyase: EHB93397.1, EHB93398.1, EHB92953.1, EHB92300.1, EHB91484.1
Protein import, and Heme: EHB92609.1, EHB92859.1, EHB92356.1, EHB92171.1, EHB91240.1
Mixed, incl. Gfo/Idh/MocA-like oxidoreductase, N-terminal, and SGNH hydrolase superfamily: EHB93390.1, EHB93391.1, EHB93392.1, EHB93403.1, EHB93037.1, EHB93163.1, EHB92987.1, EHB92995.1, EHB92611.1, EHB92612.1, EHB92614.1, EHB92637.1, EHB92638.1, EHB92639.1, EHB92640.1, EHB92641.1, EHB92702.1, EHB92703.1, EHB92792.1, EHB92794.1, EHB92795.1, EHB92796.1, EHB92797.1, EHB92798.1, EHB92799.1, EHB92842.1, EHB92846.1, EHB92847.1, EHB92848.1, EHB92849.1, EHB92850.1, EHB92851.1, EHB92854.1, EHB92858.1, EHB92337.1, EHB91297.1, EHB91298.1, EHB91331.1, EHB91332.1, EHB91333.1, EHB91334.1, EHB91482.1, EHB91549.1, EHB91550.1, EHB91802.1, EHB91803.1
Mixed, incl. Gfo/Idh/MocA-like oxidoreductase, N-terminal, and Thylakoid: EHB93390.1, EHB93391.1, EHB93392.1, EHB93403.1, EHB93037.1, EHB93163.1, EHB92987.1, EHB92995.1, EHB92611.1, EHB92612.1, EHB92614.1, EHB92637.1, EHB92638.1, EHB92639.1, EHB92640.1, EHB92641.1, EHB92702.1, EHB92703.1, EHB92798.1, EHB92799.1, EHB92842.1, EHB92846.1, EHB92847.1, EHB92848.1, EHB92849.1, EHB92850.1, EHB92851.1, EHB92854.1, EHB92858.1, EHB92337.1, EHB91297.1, EHB91298.1, EHB91331.1, EHB91332.1, EHB91333.1, EHB91334.1, EHB91482.1, EHB91549.1, EHB91550.1, EHB91802.1, EHB91803.1
Mixed, incl. Gfo/Idh/MocA-like oxidoreductase, N-terminal, and Thylakoid: EHB93390.1, EHB93391.1, EHB93392.1, EHB93403.1, EHB93163.1, EHB92987.1, EHB92995.1, EHB92611.1, EHB92612.1, EHB92614.1, EHB92637.1, EHB92638.1, EHB92639.1, EHB92640.1, EHB92641.1, EHB92702.1, EHB92703.1, EHB92798.1, EHB92799.1, EHB92842.1, EHB92846.1, EHB92847.1, EHB92848.1, EHB92849.1, EHB92850.1, EHB92851.1, EHB92854.1, EHB92858.1, EHB92337.1, EHB91331.1, EHB91332.1, EHB91333.1, EHB91334.1, EHB91482.1, EHB91549.1, EHB91550.1
Mixed, incl. Gfo/Idh/MocA-like oxidoreductase, N-terminal, and Thylakoid: EHB93390.1, EHB93391.1, EHB93392.1, EHB93403.1, EHB92987.1, EHB92995.1, EHB92611.1, EHB92612.1, EHB92614.1, EHB92637.1, EHB92638.1, EHB92639.1, EHB92640.1, EHB92641.1, EHB92702.1, EHB92703.1, EHB92798.1, EHB92842.1, EHB92846.1, EHB92847.1, EHB92848.1, EHB92849.1, EHB92850.1, EHB92851.1, EHB92854.1, EHB92858.1, EHB92337.1, EHB91482.1, EHB91549.1, EHB91550.1
Mixed, incl. Gfo/Idh/MocA-like oxidoreductase, N-terminal, and Thylakoid: EHB93390.1, EHB93391.1, EHB93392.1, EHB93403.1, EHB92987.1, EHB92611.1, EHB92612.1, EHB92614.1, EHB92702.1, EHB92703.1, EHB92798.1, EHB92842.1, EHB92846.1, EHB92847.1, EHB92854.1, EHB92858.1, EHB92337.1, EHB91482.1, EHB91549.1, EHB91550.1
Mixed, incl. Ether lipid metabolism, and Putative oxidoreductase, C-terminal: EHB92987.1, EHB92798.1, EHB92842.1, EHB92846.1, EHB92847.1, EHB92858.1
Thylakoid, and Gfo/Idh/MocA-like oxidoreductase, bacterial type, C-terminal: EHB93390.1, EHB93391.1, EHB93392.1, EHB92611.1, EHB92612.1, EHB92614.1, EHB92337.1, EHB91482.1, EHB91549.1, EHB91550.1
Twin-arginine translocation pathway, signal sequence, bacterial/archaeal, and C-type lectin fold: EHB92611.1, EHB92612.1, EHB92614.1, EHB91549.1, EHB91550.1
Nucleoplasm, and Beta-L-arabinofuranosidase, GH127: EHB92995.1, EHB92637.1, EHB92638.1, EHB92639.1, EHB92641.1
Mixed, incl. Phosphoric diester hydrolase activity, and Cobalamin metabolic process: EHB93037.1, EHB91297.1, EHB91298.1, EHB91802.1, EHB91803.1
Mixed, incl. Phosphoric diester hydrolase activity, and Glyoxalase/Bleomycin resistance protein/Dihydroxybiphenyl dioxygenase: EHB92792.1, EHB92794.1, EHB92795.1, EHB92796.1, EHB92797.1
Mixed, incl. Peptidase M12A, and Domain of unknown function DUF4377: EHB93256.1, EHB93257.1, EHB93258.1, EHB93259.1, EHB93260.1, EHB93261.1, EHB93262.1, EHB93424.1, EHB92916.1, EHB92819.1, EHB91885.1, EHB91888.1, EHB91889.1, EHB91890.1, EHB91891.1, EHB92188.1, EHB92189.1, EHB92190.1
Mixed, incl. Peptidase M12A, and Domain of unknown function DUF4377: EHB93260.1, EHB93261.1, EHB93262.1, EHB93424.1, EHB92916.1, EHB92819.1, EHB91885.1, EHB91888.1, EHB91889.1, EHB91890.1, EHB91891.1
Mixed, incl. SGNH hydrolase superfamily, and Thioredoxin, conserved site: EHB93260.1, EHB93261.1, EHB93262.1, EHB93424.1, EHB92916.1, EHB92819.1
Mixed, incl. Mannosylation, and Acid phosphatase homologues: EHB93256.1, EHB93257.1, EHB93258.1, EHB93259.1, EHB92188.1, EHB92189.1, EHB92190.1
Mixed, incl. Fructose and mannose metabolism, and Intramolecular oxidoreductase activity: EHB93265.1, EHB93266.1, EHB93399.1, kduI, EHB93401.1, EHB93402.1, EHB93409.1, fucI, EHB93217.1, EHB92608.1, EHB92613.1, rbsK, EHB92643.1, uxaC, EHB92709.1, EHB92710.1, EHB92711.1, kduI-2, EHB92713.1, EHB92751.1, EHB92766.1, EHB92791.1, EHB92840.1, EHB92841.1, EHB92843.1, EHB92844.1, EHB92845.1, uxuA, EHB92375.1, EHB92379.1, rhaA, EHB92382.1, EHB92383.1, EHB92385.1, EHB92386.1, EHB92387.1, EHB92388.1, EHB92392.1, EHB92402.1, xylA, EHB92404.1, EHB91466.1, nagB, EHB91652.1, EHB91929.1, glmS, EHB92134.1, EHB91205.1, EHB91251.1
Amino sugar and nucleotide sugar metabolism, and Pentose phosphate pathway: EHB93265.1, EHB93266.1, EHB93399.1, EHB93409.1, EHB93217.1, EHB92608.1, EHB92613.1, rbsK, EHB92643.1, EHB92751.1, EHB92766.1, EHB92840.1, EHB92841.1, EHB92843.1, EHB92844.1, EHB92845.1, EHB92392.1, EHB91466.1, nagB, EHB91652.1, EHB91929.1, glmS, EHB92134.1, EHB91205.1, EHB91251.1
Amino sugar and nucleotide sugar metabolism, and Haloacid dehalogenase-like hydrolase: EHB93399.1, EHB93409.1, EHB93217.1, EHB92608.1, EHB92613.1, EHB92751.1, EHB92766.1, EHB92840.1, EHB92841.1, EHB92843.1, EHB92844.1, EHB92845.1, EHB91466.1, nagB, EHB91652.1, EHB91929.1, glmS, EHB92134.1, EHB91205.1
Mixed, incl. Alpha-D-phosphohexomutase superfamily, and Glucosamine-6-phosphate isomerase: EHB93217.1, EHB92751.1, EHB92766.1, EHB91466.1, nagB, EHB91652.1, EHB91929.1, glmS, EHB92134.1, EHB91205.1
Glucosamine-6-phosphate isomerase, and SIS domain: EHB92751.1, EHB92766.1, nagB, EHB91652.1, glmS
N-acetylglucosamine metabolic process, and Molecular transducer activity: EHB92840.1, EHB92841.1, EHB92843.1, EHB92844.1, EHB92845.1
Mixed, incl. Phosphomethylpyrimidine kinase, and Transcription regulator HTH, GntR: EHB93265.1, EHB93266.1, rbsK, EHB92643.1, EHB92392.1, EHB91251.1
Mixed, incl. Pentose and glucuronate interconversions, and Rhamnose metabolic process: kduI, EHB93401.1, EHB93402.1, fucI, uxaC, EHB92709.1, EHB92710.1, EHB92711.1, kduI-2, EHB92713.1, EHB92791.1, uxuA, EHB92375.1, EHB92379.1, rhaA, EHB92382.1, EHB92383.1, EHB92385.1, EHB92386.1, EHB92387.1, EHB92388.1, EHB92402.1, xylA, EHB92404.1
Mixed, incl. Rhamnose metabolic process, and Carbohydrate kinase, FGGY: fucI, EHB92791.1, EHB92379.1, rhaA, EHB92382.1, EHB92383.1, EHB92385.1, EHB92386.1, EHB92387.1, EHB92388.1, EHB92402.1, xylA, EHB92404.1
